Organism: Halolactibacillus alkaliphilus. Proteins placed by automatic annotation (unreviewed entries).

Sub-pathway: FAD from FMN
Step 1 of 1: FAD synthase (EC 2.7.7.2); riboflavin kinase (EC 2.7.1.26). Genes: ribC (HAL01_02870, A0A511WYS4)
  FMN + ATP + H(+) = FAD + diphosphate [RHEA:17237]
  riboflavin + ATP = FMN + ADP + H(+) [RHEA:14357]

Pathway: FAD biosynthesis (cofactor biosynthesis) in Halolactibacillus alkaliphilus.
